One subsystem of EMBL GEMs Celeribacter baekdonensis DSM 27375, a genome-scale metabolic model of Celeribacter baekdonensis DSM 27375: 6 reactions and 5 genes.
The model file names no subsystems; reactions are grouped by the subsystem or pathway that their identifiers have in BiGG, VMH, KEGG or MetaCyc, so a group may be only a fragment of its pathway.

1. 3  nucleotidase  3  AMP, EC 3.1.3.6
   H2O + 3'-AMP → Adenosine + Phosphate  (cytosol)
   Genes: BLT54_RS10435

2. 3  nucleotidase  3  UMP, EC 3.1.3.6
   H2O + 3'-UMP → Phosphate + Uridine  (cytosol)
   Genes: BLT54_RS10435

3. 3  nucleotidase  3  cMP, EC 3.1.3.6
   H2O + 3'-cmp → Cytidine + Phosphate  (cytosol)
   Genes: BLT54_RS10435

4. 3  nucleotidase  guanosine 3  phosphate, EC 3.1.3.6
   H2O + 3'-GMP → Guanosine + Phosphate  (cytosol)
   Genes: BLT54_RS10435

5. Phosphoribosylformylglycinamidine synthase, EC 6.3.5.3
   ATP + N2-Formyl-N1-(5-phospho-D-ribosyl)glycinamide + L-Glutamine + H2O → ADP + 2-(Formamido)-N1-(5-phospho-D-ribosyl)acetamidine + L-Glutamate + 2 H+ + Phosphate  (cytosol)
   Genes: purQ and purS and purL

6. Uricase, EC 1.7.3.3
   2 H2O + O2 + Urate → Allantoin + CO2 + Hydrogen peroxide  (cytosol)
   Genes: uraH

Subsystem: Nucleotides and nucleic acids